EMBL GEMs Acinetobacter parvus DSM 16617 CIP 108168: Anaplerotic Reactions
Organism: Acinetobacter parvus DSM 16617 CIP 108168
7 reactions and 8 genes.
The model file names no subsystems; reactions are grouped by the subsystem or pathway that their identifiers have in BiGG, VMH, KEGG or MetaCyc, so a group may be only a fragment of its pathway.

reaction | equation | compartment | EC | gene rule | PMID
ICL: Isocitrate lyase | Isocitrate -> Glyoxylate + Succinate | cytosol | 4.1.3.1 | ACFPRF_RS12000 | -
MALS: Malate synthase | Acetyl-CoA + Glyoxylate + H2O -> CoA + H+ + L-Malate | cytosol | 2.3.3.9 | ACFPRF_RS00315 | -
ME2: Malic enzyme (NADP) | L-Malate + NADP+ -> CO2 + NADPH + Pyruvate | cytosol | 1.1.1.40 | ACFPRF_RS02140 | -
PPA: Inorganic diphosphatase | H2O + Diphosphate -> H+ + 2 Phosphate | cytosol | 3.6.1.1 | ppa or mazG or surE | -
PPA2: Inorganic triphosphatase | H2O + Inorganic triphosphate -> H+ + Phosphate + Diphosphate | cytosol | 3.6.1.25 | surE | -
PPC: Phosphoenolpyruvate carboxylase | CO2 + H2O + Phosphoenolpyruvate -> H+ + Oxaloacetate + Phosphate | cytosol | 4.1.1.31 | ppc | -
PPCK: Phosphoenolpyruvate carboxykinase | ATP + Oxaloacetate -> ADP + CO2 + Phosphoenolpyruvate | cytosol | 4.1.1.49 | ACFPRF_RS10875 | -